# Lysine degradation - Bombilactobacillus thymidiniphilus
KEGG pathway bog00310
Organism: Bombilactobacillus thymidiniphilus (Prokaryotes > Bacteria > Bacilli > Bombilactobacillus)
Derived from the reference map by orthology, which does not show that the pathway is active here.
Class: Metabolism > Amino acid metabolism

## Reactions
5-Oxopentanoate <=> Glutarate. 5-Oxopentanoate + NAD+ + H2O <=> Glutarate + NADH + H+ (R02401, EC 1.2.1.20). Catalysed by succinate-semialdehyde dehydrogenase / glutarate-semialdehyde dehydrogenase: MOO47_05110.
Acetoacetyl-CoA => Acetyl-CoA. 2 Acetyl-CoA <=> CoA + Acetoacetyl-CoA (R00238, EC 2.3.1.9). Catalysed by acetyl-CoA C-acetyltransferase: MOO47_05625.
Enzyme N6-(dihydrolipoyl)lysine => Enzyme N6-(lipoyl)lysine. Enzyme N6-(dihydrolipoyl)lysine + NAD+ <=> Enzyme N6-(lipoyl)lysine + NADH + H+ (R07618, EC 1.8.1.4). Catalysed by dihydrolipoyl dehydrogenase: lpdA (MOO47_00750).
